# Vancomycin resistance - Methanobacterium sp. BAmetb5
KEGG pathway meto01502
Organism: Methanobacterium sp. BAmetb5 (Prokaryotes > Archaea > Methanobacteriota > Methanobacterium)
The steps and any description are KEGG's general ones. This genome's genes are matched to them by orthology.
Class: Human Diseases > Drug resistance: antimicrobial

Vancomycin (VCM) is a glycopeptide antibiotic agent that inhibits the synthesis of peptidolgycan in the production of bacterial cell walls. It is active in most Gram-positive bacteria and acts by binding to the D-Ala-D-Ala C-terminus of pentapeptide, thus blocking the addition of subunits to the peptidoglycan backbone. The resistance to VCM was first described among enterococci in the late 1980s in Europe. Subsequently, vancomycin-resistant enteococci (VRE) have been observed in many countries. The genes encoding resistance are carried on plasmids that can tranfer themselves from cell to cell and on tranponsons that can jump from plamids to the chromosome. Up to now, at least six resistance operon types are characterized, namely VanA, VanB, VanC, VanD, VanE and VanG. The VanA and VanB operons are detected on plasmids or in the chromosome, whereas the rest are found in the chromosome. In addition, Streptomyces, which is non-pathogenic, non-glycopeptide-producing actinomycete, also shows high-level resistance to VCM. In Streptomyces, novel genes (vanK and vanJ) are characterized with no counterparts found in the resistance clusters of pathogenic bacteria. The expression of vancomycin resistance pathway is induced by the VanS-VanR two component system, and D-Ala-D-Lac or D-Ala-D-Ser dipsipeptides are formed in place of D-Ala-D-Ala dipeptide. Thus, VCM cannot bind to pentadepsipeptide[D-Lac] or pentadepsipeptide[D-Ser]. The D-Ala-D-Lac variation shows high levels of resistance to VCM, especially in VanA type, wheras the D-Ala-D-Ser variation shows low levels of resistance. The modified pepidoglycan can interact with cross-linking enzymes (PBPs), thus cell wall is successfully formed.

Genes
- CIT02_04405: phospho-N-acetylmuramoyl-pentapeptide-transferase [K01000; EC 2.7.8.13]
- CIT02_05520: MurG-like protein [K02563; EC 2.4.1.227]
